2-carboxy-1,4-naphthoquinol biosynthesis

Organism: Cicer arietinum ICC4958
Source: Carietinum_icc4958Cyc enzyme list, placed on PMN pathways by enzyme name (computationally predicted pathway/genome database)

Identifier: PWY-5837
Pathway class: 1,4-Dihydroxy-2-Naphthoate Biosynthesis
Part of: superpathway of phylloquinol biosynthesis
Linked pathways: 1,4-dihydroxy-2-naphthoate -> demethylmenaquinol-8 biosynthesis I
Evidence in the reference record: experimental

Summary (from the reference record of this pathway):
2-carboxy-1,4-naphthoquinol is a branch point metabolite leading to the biosynthesis of menaquinone (vitamin K2, in bacteria), phylloquinone (vitamin K1 in plants), and many plant pigments, including some two-ring naphthoquinones (such as lawsone and juglone) and the three-ring anthraquinones (such as alizarin and munjistin). These pigments are mostly found in Rubiaceae, where at least some of them are phytoalexins involved in plant defense. Many of these pigments were used as dyes since the early human history. The benzenoid ring (or A ring) of 1,4-dihydroxy-2-naphthoate is derived from chorismate, derived via the shikimate pathway. The quinone ring (or B ring) is formed by addition of 2-oxoglutarate.

Reaction steps:
1. chorismate => isochorismate (EC 5.4.4.2; ISOCHORSYN-RXN)
   enzyme: isochorismate synthase, encoded by Ca_24746, Ca_27361
2. H+ + isochorismate + 2-oxoglutarate => (1R,2S,5S,6S)-2-succinyl-5-enolpyruvyl-6-hydroxycyclohex-3-ene-1-carboxylate + CO2 (EC 2.2.1.9; 2.5.1.64-RXN)
   enzyme: 2-succinyl-5-enolpyruvyl-6-hydroxy-3-cyclohexene-1-carboxylate synthase, encoded by Ca_19997, Ca_19998, Ca_20000
3. (1R,2S,5S,6S)-2-succinyl-5-enolpyruvyl-6-hydroxycyclohex-3-ene-1-carboxylate => (1R,6R)-6-hydroxy-2-succinylcyclohexa-2,4-diene-1-carboxylate + pyruvate (EC 4.2.99.20; RXN-9310)
   enzyme: (1R,6R)-2-succinyl-6-hydroxy-2,4-cyclohexadiene-1-carboxylate synthase, encoded by Ca_19997, Ca_19998, Ca_20000
4. (1R,6R)-6-hydroxy-2-succinylcyclohexa-2,4-diene-1-carboxylate => 2-succinylbenzoate + H2O (EC 4.2.1.113; O-SUCCINYLBENZOATE-COA-SYN-RXN)
   enzyme: o-succinylbenzoate synthase, encoded by Ca_19997, Ca_19998, Ca_20000
5. 2-succinylbenzoate + coenzyme A + ATP => 4-(2'-carboxyphenyl)-4-oxobutyryl-CoA + AMP + diphosphate (EC 6.2.1.26; O-SUCCINYLBENZOATE-COA-LIG-RXN)
   no enzyme is linked to this step in the database
6. H+ + 4-(2'-carboxyphenyl)-4-oxobutyryl-CoA => 1,4-dihydroxy-2-naphthoyl-CoA + H2O (EC 4.1.3.36; NAPHTHOATE-SYN-RXN)
   enzyme: 1,4-dihydroxy-2-naphthoyl-CoA synthase, encoded by Ca_20295
7. 1,4-dihydroxy-2-naphthoyl-CoA + H2O => H+ + 1,4-dihydroxy-2-naphthoate + coenzyme A (EC 3.1.2.28; RXN-9311)
   enzyme: 1,4-dihydroxy-2-naphthoyl-CoA hydrolase, encoded by Ca_19997, Ca_19998, Ca_20000, Ca_22167

Genes (7): Ca_24746, Ca_27361, Ca_19997, Ca_19998, Ca_20000, Ca_20295, Ca_22167
